Evi5
Organism: Rattus norvegicus (translated from human by orthology)
Evidence: text mining, prediction, high-throughput screens or automatic expansion of pathway diagrams; not curated as such by hand
Identifier: A0A8I5ZM01

Text-mined or predicted regulation:
Tal1 regulates transcription of Evi5 [PAZAR, DoRothEA confidence D; PMID 21795385]
Transcription factors without a cited paper, each regulates transcription of Evi5: A0A8I5ZMQ8, A6IHU9, Fos, Gata2, Gata3, Hnf4a, Mitf, Runx1, Spi1, Tfap2c [PAZAR, DoRothEA confidence D]; Esr1 [ENCODE-proximal]; Hinfp, Zfx [ReMap, DoRothEA confidence D]